Pyridoxine 5'-phosphate biosynthesis in Rhodoblastus sphagnicola

Class: Cofactor biosynthesis. Proteins placed by automatic annotation (unreviewed entries).

Sub-pathway: pyridoxine 5'-phosphate from D-erythrose 4-phosphate
Step 4 of 5: 4-hydroxythreonine-4-phosphate dehydrogenase (EC 1.1.1.262). Genes: pdxA (CCR94_05735, A0A2S6NCY1)
  4-(phosphooxy)-L-threonine + NAD(+) = 3-amino-2-oxopropyl phosphate + CO2 + NADH [RHEA:32275]
Step 5 of 5: pyridoxine 5'-phosphate synthase (EC 2.6.99.2). Genes: pdxJ (CCR94_05520, A0A2S6NCT3)
  3-amino-2-oxopropyl phosphate + 1-deoxy-D-xylulose 5-phosphate = pyridoxine 5'-phosphate + phosphate + 2 H2O + H(+) [RHEA:15265]
